Pyrroloquinoline quinone biosynthesis in Saccharopolyspora spinosa

Class: Cofactor biosynthesis. Proteins placed by automatic annotation (unreviewed entries).

Member: pyrroloquinoline-quinone synthase (EC 1.3.3.11). Genes: pqqC (A8926_3596, A0A2N3XYR2), pqqC (A8926_5047, A0A2N3Y2I3)
  6-(2-amino-2-carboxyethyl)-7,8-dioxo-1,2,3,4,7,8-hexahydroquinoline-2,4-dicarboxylate + 3 O2 = pyrroloquinoline quinone + 2 H2O2 + 2 H2O + H(+) [RHEA:10692]
Member: PqqA peptide cyclase (EC 1.21.98.4). Genes: pqqE (A8926_3594, A0A2N3XYS7), pqqE (A8926_5046, A0A2N3Y2G0)
  [PQQ precursor protein] + S-adenosyl-L-methionine = E-Y cross-linked-[PQQ precursor protein] + 5'-deoxyadenosine + L-methionine + H(+) [RHEA:56836]
Other members. Genes: pqqB (A8926_3597, A0A2N3XYQ9), A8926_3595 (A0A2N3XYS0), A8926_3598 (A0A2N3XYU3), pqqB (A8926_5045, A0A2N3Y2I9), A8926_5380 (A0A2N3Y3A5), A8926_5381 (A0A2N3Y3G0)
